Organism: Arachis ipaensis
Source: PlantRegMap
Method: promoter scan with the factor's binding motif, no further support

Genes with the motif in their promoter (137):
Araip.08S2Q, Araip.0PG40, Araip.167UL, Araip.1H6L7, Araip.1ML5W, Araip.1PE3B, Araip.1XA3H, Araip.1Y1GX, Araip.1YR52, Araip.1ZM0G, Araip.2BR22, Araip.31LWQ, Araip.330I4, Araip.332ZR, Araip.45MP0, Araip.46VB5, Araip.4Y0A2, Araip.4Y2LM, Araip.537DB, Araip.54CFM, Araip.57W2E, Araip.58PT3, Araip.5S9TL, Araip.66SHJ, Araip.6G6LV,
Araip.73TA2, Araip.7M5EX, Araip.7T2XU, Araip.8ET49, Araip.8K3LN, Araip.8LE7X, Araip.8Q79L, Araip.912NR, Araip.95H7X, Araip.9M5CY, Araip.9T22U, Araip.A66TN, Araip.A6F54, Araip.A8VF6, Araip.AMY2F, Araip.B3YA3, Araip.B68MT, Araip.C054X, Araip.C1WRG, Araip.CB96R, Araip.CCW4C, Araip.CG62X, Araip.CHT08, Araip.CK1WK, Araip.D23TI,
Araip.DWY4Y, Araip.E2CT0, Araip.EE0SI, Araip.EXY5G, Araip.F8FTM, Araip.FLU2F, Araip.G4TXZ, Araip.GDB1C, Araip.GFY4D, Araip.GH8UZ, Araip.GP4MH, Araip.GT6PV, Araip.H7NN5, Araip.HHK94, Araip.HM306, Araip.HYD0N, Araip.I3MA9, Araip.IQJ07, Araip.IUG52, Araip.J7Z6Z, Araip.JF41K, Araip.JL1D7, Araip.K2XQ7, Araip.K76YL, Araip.K8LVP,
Araip.KE2KQ, Araip.KKI42, Araip.L0WFE, Araip.L270U, Araip.L7QCH, Araip.LIR2P, Araip.M5LYU, Araip.MQ6S8, Araip.MXV6P, Araip.N0DV0, Araip.NB9WZ, Araip.NH2EH, Araip.NS1DG, Araip.NX52R, Araip.P1SQD, Araip.P3X4Z, Araip.PF94C, Araip.PN75Z, Araip.PRI0M, Araip.Q8Y00, Araip.QA4T6, Araip.QQ77L, Araip.QRS3P, Araip.R08HU, Araip.R2ZDD,
Araip.R8B13, Araip.RQV81, Araip.RRG7F, Araip.RXZ9L, Araip.S526H, Araip.SA484, Araip.T3DDN, Araip.T5SI1, Araip.T908W, Araip.TR8WR, Araip.TVQ0H, Araip.U4XHQ, Araip.U5JM0, Araip.U7532, Araip.U9F5Y, Araip.U9WZ6, Araip.UB1TB, Araip.UB4NA, Araip.UI5T6, Araip.UW45Z, Araip.V4SPV, Araip.VF28S, Araip.W059U, Araip.W5PUF, Araip.W6EWA,
Araip.W6PAP, Araip.W7B8L, Araip.WH9XR, Araip.WXG8U, Araip.X0LGK, Araip.X1J30, Araip.XZ9JQ, Araip.Y51FS, Araip.Z3ZCV, Araip.ZAA0B, Araip.ZT1SD, Araip.ZUH2K

Regulon: Araip.T09RD targets
